# Protein modification > targeting peptide maturation > endomembrane system > SPC endoplasmic signal peptidase complex > component SPCs2

Organism: Actinidia chinensis
Source: MapMan bin assignment (PLAZA 5.0)

Genes assigned to this bin (2):
- Actinidia00934
- Actinidia13919

Identifier: 18.11.1.1.3
Parent bin: Protein modification > targeting peptide maturation > endomembrane system > SPC endoplasmic signal peptidase complex
